Glycine, serine, alanine, and threonine metabolism in Hirschia baltica ATCC 49814
Subsystem of EMBL GEMs Hirschia baltica ATCC 49814, a genome-scale metabolic model of Hirschia baltica ATCC 49814. It holds 3 reactions and 2 genes.
The model file names no subsystems; reactions are grouped by the subsystem or pathway that their identifiers have in BiGG, VMH, KEGG or MetaCyc, so a group may be only a fragment of its pathway.

1. HSDx, EC 1.1.1.3
   L-Homoserine + Nicotinamide adenine dinucleotide ⇌ L-Aspartate 4-semialdehyde + H+ + Nicotinamide adenine dinucleotide - reduced  (cytosol)
   Genes: WP_015827700.1

2. L-allo-Threonine Aldolase, EC 4.1.2.5
   L-Allo-threonine → Acetaldehyde + Glycine  (cytosol)
   Genes: WP_015827215.1

3. Threonine aldolase, EC 4.1.2.5
   L-Threonine → Acetaldehyde + Glycine  (cytosol)
   Genes: WP_015827215.1